MapMan bin: Protein biosynthesis > aminoacyl-tRNA synthetase activities > methionine-tRNA ligase
Species: Lactuca sativa
Database: MapMan bin assignment (PLAZA 5.0)
Identifier: 17.2.14
Parent bin: Protein biosynthesis > aminoacyl-tRNA synthetase activities

Genes assigned to this bin (4):
Lsat_1_v5_gn_2_126320, Lsat_1_v5_gn_2_46341, Lsat_1_v5_gn_6_60760, Lsat_1_v5_gn_9_65321
